# Protein translocation > nucleus > nucleocytoplasmic transport > Ran-activation accessory protein (RanBP1)

Organism: Erigeron canadensis
Source: MapMan bin assignment (PLAZA 5.0)

Genes assigned to this bin (2):
- ECA236G5126
- ECA248G1236

Identifier: 23.5.1.5
Parent bin: Protein translocation > nucleus > nucleocytoplasmic transport
